DNA damage response > nonhomologous end-joining (NHEJ) repair
Lactuca sativa, MapMan bin assignment (PLAZA 5.0)

Identifier: 14.4
Parent bin: DNA damage response
Child terms with annotated genes: DNA damage response > nonhomologous end-joining (NHEJ) repair > Ku70-Ku80 helicase complex (2); DNA damage response > nonhomologous end-joining (NHEJ) repair > KU-helicase-associated DNA exonuclease (WEX) (1); DNA damage response > nonhomologous end-joining (NHEJ) repair > LIG4-XRCC4 ligase complex (2); DNA damage response > nonhomologous end-joining (NHEJ) repair > protein ADP-ribosyltransferase (PARP3) (1); DNA damage response > nonhomologous end-joining (NHEJ) repair > DNA ligase (LIG6) (1)

DNA damage response > nonhomologous end-joining (NHEJ) repair > Ku70-Ku80 helicase complex (2):
- Lsat_1_v5_gn_3_24941
- Lsat_1_v5_gn_4_43240

DNA damage response > nonhomologous end-joining (NHEJ) repair > KU-helicase-associated DNA exonuclease (WEX) (1):
Lsat_1_v5_gn_1_70741

DNA damage response > nonhomologous end-joining (NHEJ) repair > LIG4-XRCC4 ligase complex (2):
- Lsat_1_v5_gn_3_122920
- Lsat_1_v5_gn_8_69120

DNA damage response > nonhomologous end-joining (NHEJ) repair > protein ADP-ribosyltransferase (PARP3) (1):
Lsat_1_v5_gn_6_40440

DNA damage response > nonhomologous end-joining (NHEJ) repair > DNA ligase (LIG6) (1):
Lsat_1_v5_gn_4_156060
